Organism: Propionimicrobium PCR01-08-3, genome GCF_030286045.1 (Actinomycetota); 4 of 4 orthologous groups of one pathway present.

- SerA, Phosphoglycerate dehydrogenase (COG0111; EC 1.1.1.95): QQ658_RS04095 (WP_286026397.1, 386 aa), QQ658_RS05465 (WP_286026647.1, 396 aa), QQ658_RS09350 (WP_286024594.1, 325 aa), QQ658_RS09405 (WP_286024604.1, 333 aa), QQ658_RS10385 (WP_286024778.1, 321 aa), QQ658_RS12550 (WP_286025177.1, 349 aa), QQ658_RS14325 (WP_286025513.1, 389 aa)
  (2R)-3-phosphoglycerate + NAD(+) = 3-phosphooxypyruvate + NADH + H(+)
- SerC, Phosphoserine aminotransferase (COG1932; EC 2.6.1.52): QQ658_RS14330 (WP_286025514.1, 360 aa)
  (1) O-phospho-L-serine + 2-oxoglutarate = 3-phosphooxypyruvate + L-glutamate. (2) 4-(phosphooxy)-L-threonine + 2-oxoglutarate = (R)-3-hydroxy-2-oxo-4-phosphooxybutanoate + L-glutamate
- SerB, Phosphoserine phosphatase (COG0560; EC 3.1.3.3): QQ658_RS05535 (WP_286026659.1, 207 aa), QQ658_RS11470 (WP_286024979.1, 433 aa)
  (1) O-phospho-L-serine + H2O = L-serine + phosphate. (2) O-phospho-D-serine + H2O = D-serine + phosphate
- GlyA, Glycine/serine hydroxymethyltransferase (COG0112; EC 2.1.2.1): QQ658_RS00340 (WP_286025705.1, 480 aa)
  (6R)-5,10-methylene-5,6,7,8-tetrahydrofolate + glycine + H2O = (6S)-5,6,7,8-tetrahydrofolate + L-serine

Pathway or system: Serine biosynthesis.
